S-adenosyl-L-methionine biosynthesis in Caballeronia ptereochthonis

Class: Amino-acid biosynthesis. Proteins placed by automatic annotation (unreviewed entries).

Sub-pathway: S-adenosyl-L-methionine from L-methionine
Step 1 of 1: methionine adenosyltransferase (EC 2.5.1.6). Genes: metK (AWB83_03615, A0A158BTE1)
  L-methionine + ATP + H2O = S-adenosyl-L-methionine + phosphate + diphosphate [RHEA:21080]
